A KEGG organism pathway
Organism: Thermodesulfobacterium geofontis (Prokaryotes > Bacteria > Thermodesulfobacteriota > Thermodesulfobacterium)
Genes are placed on KEGG's reference pathway by orthology. The organism may not use every step.

Genes:
* TOPB45_0375: anthranilate synthase component I [K01657; EC 4.1.3.27]
* TOPB45_0374: glutamine amidotransferase of anthranilate synthase [K01658; EC 4.1.3.27]
* TOPB45_0341: glycosyl transferase family 2 [K12990; EC 2.4.1.-]
* TOPB45_1300: o-succinylbenzoate--CoA ligase [K01897; EC 6.2.1.3]
* TOPB45_0157: riboflavin biosynthesis protein RibD [K11752; EC 3.5.4.26, 1.1.1.193]
* TOPB45_0228: RND efflux system, outer membrane lipoprotein, NodT family [K18139]
* TOPB45_0603: ABC-type transporter, periplasmic subunit [K02035]
* TOPB45_0049: ABC-type transporter, integral membrane subunit [K02033]
* TOPB45_0050: ABC-type transporter, integral membrane subunit [K02034]
* TOPB45_1634: oligopeptide/dipeptide ABC transporter, ATPase subunit [K02031]
* TOPB45_0590: Membrane protein oxaA [K03217]
* TOPB45_1006: protein-export membrane protein SecD [K12257]
* TOPB45_0170: preprotein translocase, SecE subunit [K03073]
* TOPB45_0045: preprotein translocase, SecG subunit [K03075]
* TOPB45_0773: preprotein translocase, SecY subunit [K03076]
* TOPB45_1214: preprotein translocase, YajC subunit [K03210]
* TOPB45_0122: Protein translocase subunit secA [K03070; EC 7.4.2.8]
* TOPB45_0416: signal recognition particle-docking protein FtsY [K03110]
* TOPB45_0705: signal recognition particle protein [K03106; EC 3.6.5.4]

Name of this pathway: Quorum sensing - Thermodesulfobacterium geofontis
KEGG pathway top02024
Class: Cellular Processes > Cellular community - prokaryotes
